AMP biosynthesis via salvage pathway in Arsenicicoccus cauae

Class: Purine metabolism. Proteins placed by automatic annotation (unreviewed entries).

Sub-pathway: AMP from ADP
Step 1 of 1: adenylate kinase (EC 2.7.4.3). Genes: adk (GGG17_00355, A0A6I3I2U6)
  AMP + ATP = 2 ADP [RHEA:12973]

Sub-pathway: AMP from adenine
Step 1 of 1: adenine phosphoribosyltransferase (EC 2.4.2.7). Genes: apt (GGG17_06400, A0A6I3IIV1)
  AMP + diphosphate = 5-phospho-alpha-D-ribose 1-diphosphate + adenine [RHEA:16609]
